AMP biosynthesis via de novo pathway in Actinotalea fermentans

Class: Purine metabolism. Proteins placed by automatic annotation (unreviewed entries).

Sub-pathway: AMP from IMP
Step 1 of 2: adenylosuccinate synthase (EC 6.3.4.4). Genes: purA (AFE02nite_20960, A0A511YYU3)
  IMP + L-aspartate + GTP = N(6)-(1,2-dicarboxyethyl)-AMP + GDP + phosphate + 2 H(+) [RHEA:15753]
Step 2 of 2: adenylosuccinate lyase (EC 4.3.2.2). Genes: AFE02nite_33170 (A0A511Z2B7)
  (2S)-2-[5-amino-1-(5-phospho-beta-D-ribosyl)imidazole-4-carboxamido]succinate = 5-amino-1-(5-phospho-beta-D-ribosyl)imidazole-4-carboxamide + fumarate [RHEA:23920]
  N(6)-(1,2-dicarboxyethyl)-AMP = fumarate + AMP [RHEA:16853]
